Glycine biosynthesis in Thermovibrio guaymasensis

Class: Amino-acid biosynthesis. Proteins placed by automatic annotation (unreviewed entries).

Sub-pathway: glycine from L-serine
Step 1 of 1: glycine hydroxymethyltransferase (EC 2.1.2.1). Genes: glyA (C7457_1115, A0A420W6F9)
  (6R)-5,10-methylene-5,6,7,8-tetrahydrofolate + glycine + H2O = (6S)-5,6,7,8-tetrahydrofolate + L-serine [RHEA:15481]
